Exopolysaccharide biosynthesis - Acidithiobacillus ferrivorans
KEGG pathway afi00543
Organism: Acidithiobacillus ferrivorans (Prokaryotes > Bacteria > other Pseudomonadota > Acidithiobacillus)
The steps and any description are KEGG's general ones. This genome's genes are matched to them by orthology.
Class: Metabolism > Glycan biosynthesis and metabolism

Extracellular polysaccharides or exopolysaccharides (EPS) are diverse macromolecules synthesized by microorganisms and secreted into the surrounding environment. Major parts of biofilms for bacterial communities are formed by exopolysaccharides, such as colonic acid, alginate, Psl polysaccharide, poly-N-acetyl-glucosamine and vibrio polysaccharide. Other examples of EPSs include amylovoran and stewartan in plant-pathogenic bacteria, as well as industrially used xanthan.

## Genes
* Acife_1097: serine O-acetyltransferase [K00640; EC 2.3.1.30]
* Acife_1633: serine O-acetyltransferase [K00640; EC 2.3.1.30]
